Organism: Dyadobacter luteus. Proteins placed by automatic annotation (unreviewed entries).

Sub-pathway: glycine from L-threonine
Step 2 of 2: glycine C-acetyltransferase (EC 2.3.1.29). Genes: kbl (DSL64_08920, A0A3D8YD40)
  glycine + acetyl-CoA = (2S)-2-amino-3-oxobutanoate + CoA [RHEA:20736]

Pathway: L-threonine degradation via oxydo-reductase pathway (amino-acid degradation) in Dyadobacter luteus.
